Butanoate metabolism in Psychrobacter glaciei
Subsystem of Psychrobacter_glaciei_S33_bc28_testmultiplegenomes (TheMEMOLab/SalmonMicrobialGenomeAtlas_SMGA), a genome-scale metabolic model of Psychrobacter glaciei. It holds 8 reactions and 16 genes.

1. acyl-CoA dehydrogenase (butanoyl-CoA), EC 1.3.3.6, 1.3.8.1, 1.3.8.7
   Butanoyl-CoA + Flavin adenine dinucleotide oxidized <-> crotonoyl-CoA(4-) + Flavin adenine dinucleotide reduced  (cytosol)
   Genes: (Psychrobacter_glaciei_S33_bc28__testmultiplegenomes.RAST.CDS.1932 or Psychrobacter_glaciei_S33_bc28__testmultiplegenomes.RAST.CDS.1334 or Psychrobacter_glaciei_S33_bc28__testmultiplegenomes.RAST.CDS.1783 or Psychrobacter_glaciei_S33_bc28__testmultiplegenomes.RAST.CDS.120 or Psychrobacter_glaciei_S33_bc28__testmultiplegenomes.RAST.CDS.721 or Psychrobacter_glaciei_S33_bc28__testmultiplegenomes.RAST.CDS.2856) or Psychrobacter_glaciei_S33_bc28__testmultiplegenomes.RAST.CDS.482

2. (R)-3-Hydroxybutanoate:NAD+ oxidoreductase, EC 1.1.1.30
   (R)-3-hydroxybutyrate + Nicotinamide adenine dinucleotide <-> Acetoacetate + proton + Nicotinamide adenine dinucleotide - reduced  (cytosol)
   Genes: Psychrobacter_glaciei_S33_bc28__testmultiplegenomes.RAST.CDS.816

3. glutaryl-CoA dehydrogenase
   Flavin adenine dinucleotide oxidized + glutaryl-CoA(5-) + proton -> crotonoyl-CoA(4-) + Carbon dioxide + Flavin adenine dinucleotide reduced  (cytosol)
   Genes: (Psychrobacter_glaciei_S33_bc28__testmultiplegenomes.RAST.CDS.1932 or Psychrobacter_glaciei_S33_bc28__testmultiplegenomes.RAST.CDS.1783 or Psychrobacter_glaciei_S33_bc28__testmultiplegenomes.RAST.CDS.120 or Psychrobacter_glaciei_S33_bc28__testmultiplegenomes.RAST.CDS.1334 or Psychrobacter_glaciei_S33_bc28__testmultiplegenomes.RAST.CDS.2856 or Psychrobacter_glaciei_S33_bc28__testmultiplegenomes.RAST.CDS.721) or Psychrobacter_glaciei_S33_bc28__testmultiplegenomes.RAST.CDS.706

4. Hydroxymethylglutaryl-CoA lyase, EC 4.1.3.4
   Hydroxymethylglutaryl-CoA -> Acetoacetate + Acetyl-CoA  (cytosol)
   Genes: Psychrobacter_glaciei_S33_bc28__testmultiplegenomes.RAST.CDS.2172

5. acetoacetyl-CoA reductase reversible
   Acetoacetyl-CoA + proton + Nicotinamide adenine dinucleotide phosphate - reduced -> (S)-3-hydroxybutanoyl-CoA(4-) + Nicotinamide adenine dinucleotide phosphate  (cytosol)
   Genes: Psychrobacter_glaciei_S33_bc28__testmultiplegenomes.RAST.CDS.250

6. (S)-3-Hydroxybutanoyl-coa[c] 3-epimerase
   (S)-3-hydroxybutanoyl-CoA(4-) <-> (R)-3-hydroxybutanoyl-CoA(4-)  (cytosol)
   Genes: Psychrobacter_glaciei_S33_bc28__testmultiplegenomes.RAST.CDS.719 or Psychrobacter_glaciei_S33_bc28__testmultiplegenomes.RAST.CDS.1450

7. succinate-semialdehyde dehydrogenase (NAD), reversible
   Water + Nicotinamide adenine dinucleotide + Succinic semialdehyde <-> 2 proton + Nicotinamide adenine dinucleotide - reduced + Succinate  (cytosol)
   Genes: Psychrobacter_glaciei_S33_bc28__testmultiplegenomes.RAST.CDS.1043 or Psychrobacter_glaciei_S33_bc28__testmultiplegenomes.RAST.CDS.692

8. succinate-semialdehyde dehydrogenase (NADP), reversible
   Water + Nicotinamide adenine dinucleotide phosphate + Succinic semialdehyde <-> 2 proton + Nicotinamide adenine dinucleotide phosphate - reduced + Succinate  (cytosol)
   Genes: Psychrobacter_glaciei_S33_bc28__testmultiplegenomes.RAST.CDS.695